Photosynthesis - antenna proteins - Triticum dicoccoides (wild emmer wheat)
KEGG pathway tdc00196
Organism: Triticum dicoccoides (wild emmer wheat) (Eukaryotes > Plants > Monocots > Grass family)
Genes are placed on KEGG's reference pathway by orthology. The organism may not use every step.
Class: Metabolism > Energy metabolism

## Genes
  119328309: chlorophyll a-b binding protein 1B-21, chloroplastic-like [K08907]
  119336069: chlorophyll a-b binding protein 1B-21, chloroplastic [K08907]
  119299548: photosystem I chlorophyll a\/b-binding protein 6, chloroplastic-like [K08908]
  119301592: photosystem I chlorophyll a\/b-binding protein 6, chloroplastic-like [K08908]
  119309475: photosystem I chlorophyll a\/b-binding protein 6, chloroplastic-like [K08908]
  119353969: chlorophyll a-b binding protein 7, chloroplastic-like [K08908]
  119363216: chlorophyll a-b binding protein 7, chloroplastic-like [K08908]
  119316396: chlorophyll a-b binding protein 8, chloroplastic-like [K08909]
  119323576: chlorophyll a-b binding protein 8, chloroplastic-like [K08909]
  119301748: chlorophyll a-b binding protein 1B-20, chloroplastic-like [K08910]
  119309790: chlorophyll a-b binding protein 1B-20, chloroplastic-like [K08910]
  119317973: photosystem I chlorophyll a\/b-binding protein 5, chloroplastic-like [K08911]
  119323588: photosystem I chlorophyll a\/b-binding protein 5, chloroplastic-like [K08911]
  119284552: chlorophyll a-b binding protein of LHCII type 1-like [K08912]
  119289708: chlorophyll a-b binding protein of LHCII type 1-like [K08912]
  119289719: chlorophyll a-b binding protein of LHCII type 1-like [K08912]
  119289729: chlorophyll a-b binding protein of LHCII type 1-like [K08912]
  119289742: chlorophyll a-b binding protein of LHCII type 1-like [K08912]
  119292346: chlorophyll a-b binding protein of LHCII type 1-like [K08912]
  119292386: chlorophyll a-b binding protein of LHCII type 1-like [K08912]
  119302819: chlorophyll a-b binding protein of LHCII type 1-like [K08912]
  119303651: chlorophyll a-b binding protein of LHCII type 1-like [K08912]
  119303652: chlorophyll a-b binding protein of LHCII type 1-like [K08912]
  119311503: chlorophyll a-b binding protein of LHCII type 1-like [K08912]
  119312334: chlorophyll a-b binding protein of LHCII type 1-like [K08912]
  119312335: chlorophyll a-b binding protein of LHCII type 1-like [K08912]
  119312336: chlorophyll a-b binding protein of LHCII type 1-like [K08912]
  119312338: chlorophyll a-b binding protein of LHCII type 1-like [K08912]
  119312339: chlorophyll a-b binding protein of LHCII type 1 [K08912]
  119314979: chlorophyll a-b binding protein of LHCII type 1-like [K08912]
  119314981: chlorophyll a-b binding protein of LHCII type 1-like [K08912]
  119314984: chlorophyll a-b binding protein M9, chloroplastic-like [K08912]
  119314986: chlorophyll a-b binding protein of LHCII type 1-like [K08912]
  119323190: chlorophyll a-b binding protein of LHCII type 1-like [K08912]
  119323563: chlorophyll a-b binding protein of LHCII type 1-like [K08912]
  119323996: chlorophyll a-b binding protein of LHCII type 1-like isoform X1 [K08912]
  119323997: chlorophyll a-b binding protein of LHCII type 1-like [K08912]
  119323998: chlorophyll a-b binding protein of LHCII type 1-like [K08912]
  119324888: chlorophyll a-b binding protein of LHCII type 1-like [K08912]
  119327345: chlorophyll a-b binding protein of LHCII type 1-like [K08912]
  119328624: chlorophyll a-b binding protein of LHCII type 1-like [K08912]
  119330045: chlorophyll a-b binding protein of LHCII type 1-like [K08912]
  119338097: chlorophyll a-b binding protein of LHCII type 1-like [K08912]
  119338099: chlorophyll a-b binding protein of LHCII type 1-like [K08912]
  119348745: chlorophyll a-b binding protein of LHCII type 1-like [K08912]
  119348747: chlorophyll a-b binding protein of LHCII type 1-like [K08912]
  119349326: chlorophyll a-b binding protein of LHCII type 1-like [K08912]
  119349327: chlorophyll a-b binding protein of LHCII type 1-like [K08912]
  119349598: chlorophyll a-b binding protein of LHCII type 1-like [K08912]
  119349604: chlorophyll a-b binding protein, chloroplastic [K08912]
  119302618: chlorophyll a-b binding protein, chloroplastic [K08913]
  119311303: chlorophyll a-b binding protein, chloroplastic [K08913]
  119349715: chlorophyll a-b binding protein of LHCII type III, chloroplastic [K08914]
  119354143: chlorophyll a-b binding protein of LHCII type III, chloroplastic-like [K08914]
  119354155: chlorophyll a-b binding protein CP29.2, chloroplastic-like [K08915]
  119363337: chlorophyll a-b binding protein CP29.2, chloroplastic-like [K08915]
  119286564: chlorophyll a-b binding protein CP26, chloroplastic-like [K08916]
  119295205: chlorophyll a-b binding protein CP26, chloroplastic-like [K08916]
  119355354: chlorophyll a-b binding protein CP24 10B, chloroplastic-like [K08917]
  119364476: chlorophyll a-b binding protein CP24 10B, chloroplastic-like [K08917]
  119301237: chlorophyll a-b binding protein 7, chloroplastic-like [K14172]
  119308772: chlorophyll a-b binding protein 7, chloroplastic-like [K14172]
